IMP biosynthesis via salvage pathway in Brachybacterium vulturis

Class: Purine metabolism. Proteins placed by automatic annotation (unreviewed entries).

Sub-pathway: IMP from hypoxanthine
Step 1 of 1: hypoxanthine phosphoribosyltransferase (EC 2.4.2.8). Genes: hpt (CFK38_13125, A0A291GSK6)
  IMP + diphosphate = hypoxanthine + 5-phospho-alpha-D-ribose 1-diphosphate [RHEA:17973]
  GMP + diphosphate = guanine + 5-phospho-alpha-D-ribose 1-diphosphate [RHEA:25424]
